Protoporphyrin-IX biosynthesis in Erwinia billingiae Eb661

Class: Porphyrin-containing compound metabolism. Proteins placed by automatic annotation (unreviewed entries).

Sub-pathway: 5-aminolevulinate from L-glutamyl-tRNA(Glu)
Step 1 of 2: glutamyl-tRNA reductase (EC 1.2.1.70). Genes: hemA (EbC_18270, D8MRA1)
  (S)-4-amino-5-oxopentanoate + tRNA(Glu) + NADP(+) = L-glutamyl-tRNA(Glu) + NADPH + H(+) [RHEA:12344]
Step 2 of 2: glutamate-1-semialdehyde 2,1-aminomutase (EC 5.4.3.8). Genes: hemL (EbC_07970, D8MNC1)
  (S)-4-amino-5-oxopentanoate = 5-aminolevulinate [RHEA:14265]

Sub-pathway: coproporphyrinogen-III from 5-aminolevulinate
Step 1 of 4: porphobilinogen synthase (EC 4.2.1.24). Genes: hemB (EbC_26070, D8MTI1)
  2 5-aminolevulinate = porphobilinogen + 2 H2O + H(+) [RHEA:24064]
Step 2 of 4: hydroxymethylbilane synthase (EC 2.5.1.61). Genes: hemC (EbC_02090, D8MKT4)
  4 porphobilinogen + H2O = hydroxymethylbilane + 4 NH4(+) [RHEA:13185]
Step 3 of 4: uroporphyrinogen-III synthase (EC 4.2.1.75). Genes: hemD (EbC_02080, D8MKT3)
  hydroxymethylbilane = uroporphyrinogen III + H2O [RHEA:18965]
Step 4 of 4: uroporphyrinogen decarboxylase (EC 4.1.1.37). Genes: hemE (EbC_02710, D8MKZ6)
  uroporphyrinogen III + 4 H(+) = coproporphyrinogen III + 4 CO2 [RHEA:19865]

Sub-pathway: protoporphyrinogen-IX from coproporphyrinogen-III (AdoMet route)
Step 1 of 1: coproporphyrinogen dehydrogenase (EC 1.3.98.3). Genes: hemN (EbC_00290, D8MKA4)
  coproporphyrinogen III + 2 S-adenosyl-L-methionine = protoporphyrinogen IX + 2 5'-deoxyadenosine + 2 L-methionine + 2 CO2 [RHEA:15425]

Sub-pathway: protoporphyrinogen-IX from coproporphyrinogen-III (O2 route)
Step 1 of 1: coproporphyrinogen oxidase (EC 1.3.3.3). Genes: hemF (EbC_33050, D8MVH9)
  coproporphyrinogen III + O2 + 2 H(+) = protoporphyrinogen IX + 2 CO2 + 2 H2O [RHEA:18257]

Sub-pathway: protoporphyrin-IX from protoporphyrinogen-IX
Step 1 of 1: protoporphyrinogen IX dehydrogenase (quinone) (EC 1.3.5.3). Genes: hemG (EbC_02480, D8MKX3)
  protoporphyrinogen IX + 3 a quinone = protoporphyrin IX + 3 a quinol [RHEA:65032]
  protoporphyrinogen IX + 3 a menaquinone = protoporphyrin IX + 3 a menaquinol [RHEA:27409]
  protoporphyrinogen IX + 3 a ubiquinone = protoporphyrin IX + 3 a ubiquinol [RHEA:63936]
